Organism: Carica papaya
Source: MapMan bin assignment (PLAZA 5.0)

Galactinol synthase (4):
Cpa.g.sc145.23 Cpa.g.sc146.68 Cpa.g.sc48.195 Cpa.g.sc69.62

Raffinose synthase (1):
Cpa.g.sc108.53

Stachyose synthase (1):
Cpa.g.sc18.80

Raffinose alpha-galactosidase (1):
Cpa.g.sc92.35

Galactinol-sucrose galactosyltransferase (1):
Cpa.g.sc46.40

MapMan bin: Carbohydrate metabolism > oligosaccharide metabolism
Identifier: 3.4
Parent bin: Carbohydrate metabolism
Child terms with annotated genes: Carbohydrate metabolism > oligosaccharide metabolism > galactinol synthase (4); Carbohydrate metabolism > oligosaccharide metabolism > raffinose synthase (1); Carbohydrate metabolism > oligosaccharide metabolism > stachyose synthase (1); Carbohydrate metabolism > oligosaccharide metabolism > raffinose alpha-galactosidase (1); Carbohydrate metabolism > oligosaccharide metabolism > galactinol-sucrose galactosyltransferase (1)
